Chromatin modifying enzymes

Organism: Bos taurus
Source: Reactome R-BTA-3247509

Inferred computationally, by protein orthology, from the curated human pathway; names of forms and residue numbers follow that pathway's proteins.

Part of: Chromatin organization
Contains the pathways:
- RMTs methylate histone arginines
- HDMs demethylate histones
- PKMTs methylate histone lysines
- HATs acetylate histones
- HDACs deacetylate histones

References, PMID: 22140112, 23002134, 3622934, 15687254, 18722564, 21332355, 6207931, 9305837, 20197778, 24951798, 12408966, 22449188, 1921519, 17320507

Steps (the source gives no order):

Step 1: BRWD1 binds AcK(9,14,18,79)-p(S10,T11)-histone H3
Equation: AcK(9,14,18,79)-p(S10,T11)-histone H3 + BRWD1 → BRWD1:AcK(9,14,18,79)-p(S10,T11)-histone H3
Compartment: nucleoplasm
Where:
  AcK(9,14,18,79)-p(S10,T11)-histone H3 = any of AcK9,14-p-S10-histone H3, AcK14,18,79-p-S10,T11-histone H3, AcK14,18,79-p-S10-histone H3, AcK14,18,79-p-T11-histone H3, AcK14,18-p-S10,T11-histone H3, AcK14,18-p-S10-histone H3, AcK14,18-p-T11-histone H3, AcK9,14,18,79-p-S10,T11-histone H3, AcK9,14,18-p-S10,T11-histone H3
  AcK9,14-p-S10-histone H3 = any of phospho-AcK9,14-p-S10-HIST1H3A (LOC107131750), phospho-AcK9,14-p-S10-HIST2H3A (LOC115945173)
  phospho-AcK9,14-p-S10-HIST1H3A (LOC107131750): with N6-acetyl-L-lysine at 10, N6-acetyl-L-lysine at 15, O-phospho-L-serine at 11
  phospho-AcK9,14-p-S10-HIST2H3A (LOC115945173): with N6-acetyl-L-lysine at 10, N6-acetyl-L-lysine at 15, O-phospho-L-serine at 11
  AcK14,18,79-p-S10,T11-histone H3 = any of phospho-AcK14,18,79-p-S10,T11-HIST1H3A (LOC107131750), phospho-AcK14,18,79-p-S10,T11-HIST2H3A (LOC115945173)
  phospho-AcK14,18,79-p-S10,T11-HIST1H3A (LOC107131750): with N6-acetyl-L-lysine at 15, N6-acetyl-L-lysine at 19, N6-acetyl-L-lysine at 80, O-phospho-L-serine at 11, O-phospho-L-threonine at 12
  phospho-AcK14,18,79-p-S10,T11-HIST2H3A (LOC115945173): with N6-acetyl-L-lysine at 15, N6-acetyl-L-lysine at 19, N6-acetyl-L-lysine at 80, O-phospho-L-serine at 11, O-phospho-L-threonine at 12
  AcK14,18,79-p-S10-histone H3 = any of phospho-AcK14,18,79-p-S10-HIST1H3A (LOC107131750), phospho-AcK14,18,79-p-S10-HIST2H3A (LOC115945173)
  phospho-AcK14,18,79-p-S10-HIST1H3A (LOC107131750): with N6-acetyl-L-lysine at 15, N6-acetyl-L-lysine at 19, N6-acetyl-L-lysine at 80, O-phospho-L-serine at 11
  phospho-AcK14,18,79-p-S10-HIST2H3A (LOC115945173): with N6-acetyl-L-lysine at 15, N6-acetyl-L-lysine at 19, N6-acetyl-L-lysine at 80, O-phospho-L-serine at 11
  AcK14,18,79-p-T11-histone H3 = any of phospho-AcK14,18,79-p-T11-HIST1H3A (LOC107131750), phospho-AcK14,18,79-p-T11-HIST2H3A (LOC115945173)
  phospho-AcK14,18,79-p-T11-HIST1H3A (LOC107131750): with N6-acetyl-L-lysine at 15, N6-acetyl-L-lysine at 19, N6-acetyl-L-lysine at 80, O-phospho-L-threonine at 12
  phospho-AcK14,18,79-p-T11-HIST2H3A (LOC115945173): with N6-acetyl-L-lysine at 15, N6-acetyl-L-lysine at 19, N6-acetyl-L-lysine at 80, O-phospho-L-threonine at 12
  AcK14,18-p-S10,T11-histone H3 = any of phospho-AcK14,18-p-S10,T11-HIST1H3A (LOC107131750), phospho-AcK14,18-p-S10,T11-HIST2H3A (LOC115945173)
  phospho-AcK14,18-p-S10,T11-HIST1H3A (LOC107131750): with N6-acetyl-L-lysine at 15, N6-acetyl-L-lysine at 19, O-phospho-L-serine at 11, O-phospho-L-threonine at 12
  phospho-AcK14,18-p-S10,T11-HIST2H3A (LOC115945173): with N6-acetyl-L-lysine at 15, N6-acetyl-L-lysine at 19, O-phospho-L-serine at 11, O-phospho-L-threonine at 12
  AcK14,18-p-S10-histone H3 = any of phospho-AcK14,18-p-S10-HIST1H3A (LOC107131750), phospho-AcK14,18-p-S10-HIST2H3A (LOC115945173)
  phospho-AcK14,18-p-S10-HIST1H3A (LOC107131750): with N6-acetyl-L-lysine at 15, N6-acetyl-L-lysine at 19, O-phospho-L-serine at 11
  phospho-AcK14,18-p-S10-HIST2H3A (LOC115945173): with N6-acetyl-L-lysine at 15, N6-acetyl-L-lysine at 19, O-phospho-L-serine at 11
  AcK14,18-p-T11-histone H3 = any of phospho-AcK14,18-p-T11-HIST1H3A (LOC107131750), phospho-AcK14,18-p-T11-HIST2H3A (LOC115945173)
  phospho-AcK14,18-p-T11-HIST1H3A (LOC107131750): with N6-acetyl-L-lysine at 15, N6-acetyl-L-lysine at 19, O-phospho-L-threonine at 12
  phospho-AcK14,18-p-T11-HIST2H3A (LOC115945173): with N6-acetyl-L-lysine at 15, N6-acetyl-L-lysine at 19, O-phospho-L-threonine at 12
  AcK9,14,18,79-p-S10,T11-histone H3 = any of phospho-AcK9,14,18,79-p-S10,T11-HIST1H3A (LOC107131750), phospho-AcK9,14,18,79-p-S10,T11-HIST2H3A (LOC115945173)
  phospho-AcK9,14,18,79-p-S10,T11-HIST1H3A (LOC107131750): with N6-acetyl-L-lysine at 10, N6-acetyl-L-lysine at 15, N6-acetyl-L-lysine at 19, N6-acetyl-L-lysine at 80, O-phospho-L-serine at 11, O-phospho-L-threonine at 12
  phospho-AcK9,14,18,79-p-S10,T11-HIST2H3A (LOC115945173): with N6-acetyl-L-lysine at 10, N6-acetyl-L-lysine at 15, N6-acetyl-L-lysine at 19, N6-acetyl-L-lysine at 80, O-phospho-L-serine at 11, O-phospho-L-threonine at 12
  AcK9,14,18-p-S10,T11-histone H3 = any of phospho-AcK9,14,18-p-S10,T11-HIST1H3A (LOC107131750), phospho-AcK9,14,18-p-S10,T11-HIST2H3A (LOC115945173)
  phospho-AcK9,14,18-p-S10,T11-HIST1H3A (LOC107131750): with N6-acetyl-L-lysine at 10, N6-acetyl-L-lysine at 15, N6-acetyl-L-lysine at 19, O-phospho-L-serine at 11, O-phospho-L-threonine at 12
  phospho-AcK9,14,18-p-S10,T11-HIST2H3A (LOC115945173): with N6-acetyl-L-lysine at 10, N6-acetyl-L-lysine at 15, N6-acetyl-L-lysine at 19, O-phospho-L-serine at 11, O-phospho-L-threonine at 12
  BRWD1:AcK(9,14,18,79)-p(S10,T11)-histone H3 = complex of AcK(9,14,18,79)-p(S10,T11)-histone H3, BRWD1
References, PMID: 26301565, 22464331

Step 2: BRWD1 binds SMARCA4
Equation: SMARCA4 + BRWD1 → BRWD1:SMARCA4
Compartment: nucleoplasm
Where:
  BRWD1:SMARCA4 = complex of SMARCA4, BRWD1
References, PMID: 26301565, 12889071, 22427636, 25985234

Step 3: PADI4 deiminates Histones
Equation: H2O + MeR3-replicative histone H3, MeR9-replicative histone H3, MeR18-replicative histone H3, Me27-replicatve histone H3 → NH3 + Cit3-replicative histone H3, Cit9-replicative histone H3, Cit18-replicative histone H3, Cit27-replicative histone H3
Compartment: nucleoplasm
Catalyst: PADI4,(PADI1,PADI2,PADI3, PADI6), protein-arginine deiminase activity (EC 3.5.3.15)
Where:
  MeR3-replicative histone H3, MeR9-replicative histone H3, MeR18-replicative histone H3, Me27-replicatve histone H3 = any of MeR3-histone H3, MeR9-histone H3, MeR18-histone H3, MeR27-replicative histone H3
  MeR3-histone H3 = any of MeR3-HIST1H3A (LOC107131750), MeR3-HIST2H3A (LOC115945173)
  MeR3-HIST1H3A (LOC107131750): with omega-N-methyl-L-arginine at 3
  MeR3-HIST2H3A (LOC115945173): with omega-N-methyl-L-arginine at 3
  MeR9-histone H3 = any of MeR9-HIST1H3A (LOC107131750), MeR9-HIST2H3A (LOC115945173)
  MeR9-HIST1H3A (LOC107131750): with omega-N-methyl-L-arginine at 9
  MeR9-HIST2H3A (LOC115945173): with omega-N-methyl-L-arginine at 9
  MeR18-histone H3 = any of MeR18-HIST1H3A (LOC107131750), MeR18-HIST2H3A (LOC115945173)
  MeR18-HIST1H3A (LOC107131750): with omega-N-methyl-L-arginine at 18
  MeR18-HIST2H3A (LOC115945173): with omega-N-methyl-L-arginine at 18
  MeR27-replicative histone H3 = any of MeR27-HIST1H3A (LOC107131750), MeR27-HIST2H3A (LOC115945173)
  MeR27-HIST1H3A (LOC107131750): with omega-N-methyl-L-arginine at 27
  MeR27-HIST2H3A (LOC115945173): with omega-N-methyl-L-arginine at 27
  Cit3-replicative histone H3, Cit9-replicative histone H3, Cit18-replicative histone H3, Cit27-replicative histone H3 = any of Cit3-replicative histone H3, Cit9-replicative histone H3, Cit18-replicative histone H3, Cit27-replicative histone H3
  Cit3-replicative histone H3 = any of Cit3-HIST1H3A (LOC107131750), Cit3-HIST2H3A (LOC115945173)
  Cit3-HIST1H3A (LOC107131750): with L-citrulline at 3
  Cit3-HIST2H3A (LOC115945173): with L-citrulline at 3
  Cit9-replicative histone H3 = any of Cit9-HIST1H3A (LOC107131750), Cit9-HIST2H3A (LOC115945173)
  Cit9-HIST1H3A (LOC107131750): with L-citrulline at 9
  Cit9-HIST2H3A (LOC115945173): with L-citrulline at 9
  Cit18-replicative histone H3 = any of Cit18-HIST1H3A (LOC107131750), Cit18-HIST2H3A (LOC115945173)
  Cit18-HIST1H3A (LOC107131750): with L-citrulline at 18
  Cit18-HIST2H3A (LOC115945173): with L-citrulline at 18
  Cit27-replicative histone H3 = any of Cit27-HIST1H3A (LOC107131750), Cit27-HIST2H3A (LOC115945173)
  Cit27-HIST1H3A (LOC107131750): with L-citrulline at 27
  Cit27-HIST2H3A (LOC115945173): with L-citrulline at 27
  PADI4,(PADI1,PADI2,PADI3, PADI6) = any of PADI4, PADI1, PADI2, PADI3, PADI6
References, PMID: 15345777, 23110523, 15339660, 17303166, 20648673, 21539830

Step 4: Protein citrullination
Equation: Protein-L-arginine + H2O → NH3 + Protein-L-citrulline
Compartment: cytosol
Catalyst: PADIs:Ca2+, protein-arginine deiminase activity (EC 3.5.3.15)
Where:
  PADIs:Ca2+ = complex of Ca2+, PADIs
  PADIs = any of PADI1, PADI2, PADI3, PADI4, PADI6
References, PMID: 15345777, 11069618, 15087120, 15629448, 12416996, 12392711

Genes (sub-pathways included) (207): A0A3Q1LQ57, A0A3Q1LVG0, A0A3Q1LWF7, A0A3Q1MBL4, A0A3Q1MEU7, A0A3Q1MF51, A0A3Q1MJ47, A0A3Q1MJ95, A0A3Q1MPW5, A0A3Q1N7K2, A0A3Q1N7T9, A0A452DJK3, ACTL6A, ACTL6B, AEBP2, ARID1A, ARID1B, ARID4A, ARID4B, ARID5B, ASH1L, ASH2L, ATF7IP, BRD1, BRMS1, BRPF1, BRPF3, BRWD1, CARM1, CCND1, CDK4, CHD3, CHD4, COPRS, DNMT3A, DOT1L, E1B7N8, E1B896, E1B975, E1BAA6, E1BDE9, E1BHL3, E1BJ96, E1BL10, E1BL49, E1BM22, E1BPK0, EED, EHMT1, EP300, EZH2, F1MFJ6, F1MJU1, F1MRN2, F1MUT0, F1N177, F1N413, F1N6G1, F2Z4E8, F2Z4G5, F2Z4I6, G3MWH4, G3MXG1, G3MXG7, G3MXL0, G3MXT2, G3MYB1, G3MZR4, G3N011, G3N080, G3N0F3, G3N0L9, G3N1G0, G3N1R5, G3N3L9, G3X834, G5E6I9, G5E6T5, GATAD2A, GATAD2B, GPS2, H2AC10, H2AC12, H2AC17, H2AC20, H2AC21, H2AC25, H2AC6, H2AJ, H2AZ2, H2B, H2BC13, H2BC26, H2BC5, H4C3, HAT1, HCFC1, HDAC1, HDAC10, HDAC2, HDAC3, HDAC8, HMG20B, ING4, ING5, JADE2, JADE3, JMJD6, KANSL1, KANSL2, KANSL3, KAT6A, KAT6B, KAT7, KAT8, KDM1A, KDM2A, KDM2B, KDM3A, KDM3B, KDM4A, KDM4B, KDM4C, KDM4D, KDM5A, KDM5B, KDM5C, KDM6A, KDM6B, KDM7A, KMT2A, KMT2B, KMT2C, KMT5A, KMT5B, KMT5C, LOC107131750, LOC115945173, LOC528006, LOC614881, MCRS1, MEAF6, MECOM, MSL1, MSL2, MSL3, MTA1, MTA2, MTA3, NCOA1, NCOA2, NCOR1, NCOR2, NFKB1, NFKB2, NSD1, NSD2, NSD3, OGT, PADI1, PADI2, PADI3, PADI4, PADI6, PAX3, PBRM1, PHF2, PHF20, PHF21A, PHF8, PRDM16, PRMT1, PRMT3, PRMT5, PRMT6, RBBP4, RBBP5, RBBP7, RCOR1, RELA, RESTA, RIOX2, SAP18, SAP30, SAP30L, SETD1A, SETD1B, SETD3, SETD6, SETDB1, SETDB2, SMARCA2, SMARCA4, SMARCB1, SMARCC1, SMARCD1, SMARCD2, SMARCD3, SMARCE1, SMYD2, SMYD3, SUV39H1, SUV39H2, SUZ12, TBL1X, WDR5, WDR77